Selenocysteinyl-tRNA(Sec) biosynthesis in Tardiphaga robiniae

Class: Aminoacyl-tRNA biosynthesis. Proteins placed by automatic annotation (unreviewed entries).

Sub-pathway: L-seryl-tRNA(Sec) from L-serine and tRNA(Sec)
Step 1 of 1: serine--tRNA ligase (EC 6.1.1.11). Genes: serS (A4A58_21660, A0A161QSQ9)
  tRNA(Sec) + L-serine + ATP = L-seryl-tRNA(Sec) + AMP + diphosphate + H(+) [RHEA:42580]
  tRNA(Ser) + L-serine + ATP = L-seryl-tRNA(Ser) + AMP + diphosphate + H(+) [RHEA:12292]
